UDP-alpha-D-xylose biosynthesis in Aeromicrobium camelliae

Class: Nucleotide-sugar biosynthesis. Proteins placed by automatic annotation (unreviewed entries).

Other members. Genes: EHW97_14015 (A0A3N6YWZ5)
